Organism: Solanum lycopersicum
Source: MapMan bin assignment (PLAZA 5.0)

Component (1):
LOC101254295

Component ATG2 (1):
LOC101260283

Component ATG18 (9):
Solyc12g005230.3, LOC101256401, Solyc01g099400.4, Solyc04g076720.3, LOC101254240, Solyc07g064060.3, Solyc08g074340.3, Solyc06g048510.4, LOC101255009

MapMan bin: Protein homeostasis > autophagy > phagophore expansion > membrane shuttling > ATG9-2-18 membrane-recruiting complex
Identifier: 19.3.3.5.1
Parent bin: Protein homeostasis > autophagy > phagophore expansion > membrane shuttling
Child terms with annotated genes: Protein homeostasis > autophagy > phagophore expansion > membrane shuttling > ATG9-2-18 membrane-recruiting complex > component ATG9 (1); Protein homeostasis > autophagy > phagophore expansion > membrane shuttling > ATG9-2-18 membrane-recruiting complex > component ATG2 (1); Protein homeostasis > autophagy > phagophore expansion > membrane shuttling > ATG9-2-18 membrane-recruiting complex > component ATG18 (9)
